# Nucleotide excision repair - Mustela lutreola (European mink)
KEGG pathway mlk03420
Organism: Mustela lutreola (European mink) (Eukaryotes > Animals > Mammals > Carnivora)
Projected from a reference pathway through KEGG orthologs, so not all of it need apply to this organism.
Class: Genetic Information Processing > Replication and repair

## Genes
  CDK7 (131832315): cyclin-dependent kinase 7 isoform X1 [K02202; EC 2.7.11.22, 2.7.11.23]
  POLE (131811281): DNA polymerase epsilon catalytic subunit A isoform X1 [K02324; EC 2.7.7.7]
  POLE2 (131836522): DNA polymerase epsilon subunit 2 isoform X1 [K02325; EC 2.7.7.7]
  POLE3 (131812833): DNA polymerase epsilon subunit 3 [K02326; EC 2.7.7.7]
  POLD1 (131817541): DNA polymerase delta catalytic subunit [K02327; EC 2.7.7.7]
  POLD2 (131829203): DNA polymerase delta subunit 2 isoform X1 [K02328]
  131833784: LOW QUALITY PROTEIN: DNA polymerase delta subunit 2-like [K02328]
  POLR2A (131816293): DNA-directed RNA polymerase II subunit RPB1 [K03006; EC 2.7.7.6]
  POLR2L (131818106): DNA-directed RNA polymerases I, II, and III subunit RPABC5 [K03007]
  POLR2J (131819178): DNA-directed RNA polymerase II subunit RPB11-a [K03008]
  131823510: LOW QUALITY PROTEIN: DNA-directed RNA polymerases I, II, and III subunit RPABC4-like [K03009]
  POLR2K (131826551): DNA-directed RNA polymerases I, II, and III subunit RPABC4 [K03009]
  POLR2B (131823726): DNA-directed RNA polymerase II subunit RPB2 [K03010; EC 2.7.7.6]
  POLR2C (131818917): DNA-directed RNA polymerase II subunit RPB3 [K03011]
  POLR2D (131826877): DNA-directed RNA polymerase II subunit RPB4 isoform X1 [K03012]
  POLR2E (131823182): DNA-directed RNA polymerases I, II, and III subunit RPABC1 [K03013]
  131825540: DNA-directed RNA polymerases I, II, and III subunit RPABC1-like [K03013]
  POLR2F (131839465): DNA-directed RNA polymerases I, II, and III subunit RPABC2 [K03014]
  POLR2G (131814132): DNA-directed RNA polymerase II subunit RPB7 [K03015]
  POLR2H (131824785): DNA-directed RNA polymerases I, II, and III subunit RPABC3 [K03016]
  POLR2I (131817795): DNA-directed RNA polymerase II subunit RPB9 [K03017]
  GTF2H1 (131810159): general transcription factor IIH subunit 1 [K03141]
  131832322: general transcription factor IIH subunit 2 [K03142]
  GTF2H3 (131810841): general transcription factor IIH subunit 3 isoform X1 [K03143]
  GTF2H4 (131834404): general transcription factor IIH subunit 4 [K03144]
  POLD3 (131807397): DNA polymerase delta subunit 3 [K03504]
  POLD4 (131816388): DNA polymerase delta subunit 4 isoform X1 [K03505]
  POLE4 (131840348): DNA polymerase epsilon subunit 4 isoform X1 [K03506; EC 2.7.7.7]
  RBX1 (131839520): E3 ubiquitin-protein ligase RBX1 isoform X1 [K03868; EC 2.3.2.32]
  PCNA (131808017): proliferating cell nuclear antigen [K04802]
  CCNH (131832435): cyclin-H isoform X1 [K06634]
  RPA1 (131815960): replication protein A 70 kDa DNA-binding subunit isoform X1 [K07466]
  DDB2 (131812400): DNA damage-binding protein 2 [K10140]
  ERCC8 (131832267): DNA excision repair protein ERCC-8 [K10570]
  CUL4A (131814045): cullin-4A [K10609]
  CUL4B (131822144): cullin-4B isoform X1 [K10609]
  DDB1 (131813499): DNA damage-binding protein 1 [K10610]
  131836508: DNA damage-binding protein 1 [K10610]
  RPA2 (131809664): replication protein A 32 kDa subunit [K10739]
  RPA3 (131829429): replication protein A 14 kDa subunit [K10740]
  RPA4 (131822089): LOW QUALITY PROTEIN: replication protein A 30 kDa subunit [K10741]
  LIG1 (131818815): DNA ligase 1 [K10747; EC 6.5.1.1, 6.5.1.6, 6.5.1.7]
  RFC1 (131824816): replication factor C subunit 1 [K10754]
  RFC2 (131819693): replication factor C subunit 2 isoform X1 [K10755]
  RFC4 (131824750): replication factor C subunit 4 [K10755]
  RFC5 (131810920): replication factor C subunit 5 [K10756]
  RFC3 (131813847): replication factor C subunit 3 [K10756]
  XPC (131824263): xeroderma pigmentosum group C-complementing protein [K10838]
  RAD23B (131812284): UV excision repair protein RAD23 homolog B isoform X1 [K10839]
  RAD23A (131823597): UV excision repair protein RAD23 homolog A isoform X1 [K10839]
  CETN2 (131821424): centrin-2 [K10840]
  ERCC6 (131828712): DNA excision repair protein ERCC-6 [K10841]
  MNAT1 (131836648): CDK-activating kinase assembly factor MAT1 isoform X1 [K10842]
  ERCC3 (131826896): general transcription and DNA repair factor IIH helicase subunit XPB [K10843; EC 5.6.2.4]
  ERCC2 (131818750): general transcription and DNA repair factor IIH helicase subunit XPD isoform X1 [K10844; EC 5.6.2.3]
  GTF2H5 (131833421): general transcription factor IIH subunit 5 [K10845]
  ERCC5 (131813875): DNA excision repair protein ERCC-5 [K10846]
  XPA (131812250): DNA-repair protein complementing XP-A cells [K10847]
  ERCC4 (131819455): DNA repair endonuclease XPF [K10848; EC 3.1.-.-]
  ERCC1 (131818754): DNA excision repair protein ERCC-1 [K10849]
  POLR2M (131835859): protein GRINL1A [K21987]
  UVSSA (131827202): UV-stimulated scaffold protein A [K23720]
